Gut microbiome atlas model msp_1199: Reactions with no subsystem (part 2 of 3)
Organism: unclassified Clostridiales 5 (metagenomic species pangenome msp_1199)
456 reactions.

147. diacylglycerol kinase (n-C16:1) (rxn08298), EC 2.7.1.107
   ATP + 1,2-Diacyl-sn-glycerol dihexadec-9-enoyl -> ADP + 1,2-dihexadec-9-enoyl-sn-glycerol 3-phosphate  (cytosol)

148. Lysophospholipase L1 (2-acylglycerophosphotidate, n-C16:1) (periplasm) (rxn08800), EC 3.1.1.5
   H2O + 1-hexadec-9-enoyl-sn-glycerol 3-phosphate -> H+ + Glycerol-3-phosphate + hexadecenoate  (cytosol)

149. glycerol-3-phosphate acyltransferase (C18:0) (rxn08551), EC 2.3.1.15
   Glycerol-3-phosphate + Octadecanoyl-ACP -> ACP + 1-octadecanoyl-sn-glycerol 3-phosphate  (cytosol)

150. 1-octadecanoyl-sn-glycerol 3-phosphate O-acyltransferase (n-C18:0) (rxn08088), EC 2.3.1.51
   Octadecanoyl-ACP + 1-octadecanoyl-sn-glycerol 3-phosphate -> ACP + 1,2-dioctadecanoyl-sn-glycerol 3-phosphate  (cytosol)

151. Phosphatidate phosphatase (n-C18:0) (rxn09067), EC 3.1.3.4
   H2O + 1,2-dioctadecanoyl-sn-glycerol 3-phosphate -> Phosphate + H+ + 1,2-Diacyl-sn-glycerol dioctadecanoyl  (cytosol)

152. diacylglycerol kinase (n-C18:0) (rxn08299), EC 2.7.1.107
   ATP + 1,2-Diacyl-sn-glycerol dioctadecanoyl -> ADP + 1,2-dioctadecanoyl-sn-glycerol 3-phosphate  (cytosol)

153. Lysophospholipase L1 (2-acylglycerophosphotidate, n-C18:0) (periplasm) (rxn08801), EC 3.1.1.5
   H2O + 1-octadecanoyl-sn-glycerol 3-phosphate -> H+ + Glycerol-3-phosphate + ocdca  (cytosol)

154. palmitoyl-glycerol-3-phosphate O-acyltransferase (rxn10202), EC 2.3.1.15
   Glycerol-3-phosphate + Palmitoyl-CoA -> CoA + 1-hexadecanoyl-sn-glycerol 3-phosphate  (cytosol)

155. palmitoyl-1-acylglycerol-3-phosphate O-acyltransferase (rxn10211), EC 2.3.1.51
   Palmitoyl-CoA + 1-hexadecanoyl-sn-glycerol 3-phosphate -> CoA + 1,2-dihexadecanoyl-sn-glycerol 3-phosphate  (cytosol)

156. isoheptadecanoyl-glycerol-3-phosphate O-acyltransferase (rxn10205), EC 2.3.1.15
   Glycerol-3-phosphate + fa11coa -> CoA + 1-isoheptadecanoyl-sn-glycerol 3-phosphate  (cytosol)

157. isoheptadecanoyl-1-acylglycerol-3-phosphate O-acyltransferase (rxn10214), EC 2.3.1.51
   fa11coa + 1-isoheptadecanoyl-sn-glycerol 3-phosphate -> CoA + 1,2-diisoheptadecanoyl-sn-glycerol 3-phosphate  (cytosol)

158. isoheptadecanoyl-phosphatidic acid phosphatase (rxn10238), EC 3.1.3.4
   H2O + 1,2-diisoheptadecanoyl-sn-glycerol 3-phosphate -> Phosphate + H+ + 1,2-Diisoheptadecanoyl-sn-glycerol  (cytosol)

159. isoheptadecanoyl-Diacylglycerol kinase (rxn10253), EC 2.7.1.107
   ATP + 1,2-Diisoheptadecanoyl-sn-glycerol -> ADP + 1,2-diisoheptadecanoyl-sn-glycerol 3-phosphate  (cytosol)

160. anteisoheptadecanoyl-glycerol-3-phosphate O-acyltransferase (rxn10206), EC 2.3.1.15
   Glycerol-3-phosphate + fa12coa -> CoA + 1-anteisoheptadecanoyl-sn-glycerol 3-phosphate  (cytosol)

161. anteisoheptadecanoyl-1-acylglycerol-3-phosphate O-acyltransferase (rxn10215), EC 2.3.1.51
   fa12coa + 1-anteisoheptadecanoyl-sn-glycerol 3-phosphate -> CoA + 1,2-dianteisoheptadecanoyl-sn-glycerol 3-phosphate  (cytosol)

162. anteisoheptadecanoyl-phosphatidic acid phosphatase (rxn10239), EC 3.1.3.4
   H2O + 1,2-dianteisoheptadecanoyl-sn-glycerol 3-phosphate -> Phosphate + H+ + 1,2-Dianteisoheptadecanoyl-sn-glycerol  (cytosol)

163. anteisoheptadecanoyl-Diacylglycerol kinase (rxn10254), EC 2.7.1.107
   ATP + 1,2-Dianteisoheptadecanoyl-sn-glycerol -> ADP + 1,2-dianteisoheptadecanoyl-sn-glycerol 3-phosphate  (cytosol)

164. isotetradecanoyl-glycerol-3-phosphate O-acyltransferase (rxn10207), EC 2.3.1.15
   Glycerol-3-phosphate + fa1coa -> CoA + 1-isotetradecanoyl-sn-glycerol 3-phosphate  (cytosol)

165. isotetradecanoyl-1-acylglycerol-3-phosphate O-acyltransferase (rxn10216), EC 2.3.1.51
   fa1coa + 1-isotetradecanoyl-sn-glycerol 3-phosphate -> CoA + 1,2-diisotetradecanoyl-sn-glycerol 3-phosphate  (cytosol)

166. isotetradecanoyl-phosphatidic acid phosphatase (rxn10240), EC 3.1.3.4
   H2O + 1,2-diisotetradecanoyl-sn-glycerol 3-phosphate -> Phosphate + H+ + 1,2-Diisotetradecanoyl-sn-glycerol  (cytosol)

167. isotetradecanoyl-Diacylglycerol kinase (rxn10255), EC 2.7.1.107
   ATP + 1,2-Diisotetradecanoyl-sn-glycerol -> ADP + 1,2-diisotetradecanoyl-sn-glycerol 3-phosphate  (cytosol)

168. isopentadecanoyl-glycerol-3-phosphate O-acyltransferase (rxn10208), EC 2.3.1.15
   Glycerol-3-phosphate + fa3coa -> CoA + 1-isopentadecanoyl-sn-glycerol 3-phosphate  (cytosol)

169. isopentadecanoyl-1-acylglycerol-3-phosphate O-acyltransferase (rxn10217), EC 2.3.1.51
   fa3coa + 1-isopentadecanoyl-sn-glycerol 3-phosphate -> CoA + 1,2-diisopentadecanoyl-sn-glycerol 3-phosphate  (cytosol)

170. isopentadecanoyl-phosphatidic acid phosphatase (rxn10241), EC 3.1.3.4
   H2O + 1,2-diisopentadecanoyl-sn-glycerol 3-phosphate -> Phosphate + H+ + 1,2-Diisopentadecanoyl-sn-glycerol  (cytosol)

171. isopentadecanoyl-Diacylglycerol kinase (rxn10256), EC 2.7.1.107
   ATP + 1,2-Diisopentadecanoyl-sn-glycerol -> ADP + 1,2-diisopentadecanoyl-sn-glycerol 3-phosphate  (cytosol)

172. anteisopentadecanoyl-glycerol-3-phosphate O-acyltransferase (rxn10209), EC 2.3.1.15
   Glycerol-3-phosphate + fa4coa -> CoA + 1-anteisopentadecanoyl-sn-glycerol 3-phosphate  (cytosol)

173. anteisopentadecanoyl-1-acylglycerol-3-phosphate O-acyltransferase (rxn10218), EC 2.3.1.51
   fa4coa + 1-anteisopentadecanoyl-sn-glycerol 3-phosphate -> CoA + 1,2-dianteisopentadecanoyl-sn-glycerol 3-phosphate  (cytosol)

174. anteisopentadecanoyl-phosphatidic acid phosphatase (rxn10242), EC 3.1.3.4
   H2O + 1,2-dianteisopentadecanoyl-sn-glycerol 3-phosphate -> Phosphate + H+ + 1,2-Dianteisopentadecanoyl-sn-glycerol  (cytosol)

175. anteisopentadecanoyl-Diacylglycerol kinase (rxn10257), EC 2.7.1.107
   ATP + 1,2-Dianteisopentadecanoyl-sn-glycerol -> ADP + 1,2-dianteisopentadecanoyl-sn-glycerol 3-phosphate  (cytosol)

176. isohexadecanoyl-glycerol-3-phosphate O-acyltransferase (rxn10210), EC 2.3.1.15
   Glycerol-3-phosphate + fa6coa -> CoA + 1-isohexadecanoyl-sn-glycerol 3-phosphate  (cytosol)

177. isohexadecanoyl-1-acylglycerol-3-phosphate O-acyltransferase (rxn10219), EC 2.3.1.51
   fa6coa + 1-isohexadecanoyl-sn-glycerol 3-phosphate -> CoA + 1,2-diisohexadecanoyl-sn-glycerol 3-phosphate  (cytosol)

178. isohexadecanoyl-phosphatidic acid phosphatase (rxn10243), EC 3.1.3.4
   H2O + 1,2-diisohexadecanoyl-sn-glycerol 3-phosphate -> Phosphate + H+ + 1,2-Diisohexadecanoyl-sn-glycerol  (cytosol)

179. isohexadecanoyl-Diacylglycerol kinase (rxn10258), EC 2.7.1.107
   ATP + 1,2-Diisohexadecanoyl-sn-glycerol -> ADP + 1,2-diisohexadecanoyl-sn-glycerol 3-phosphate  (cytosol)

180. fatty-acid-CoA ligase (octadecanoate transport via vectoral Co-A coupling) (rxn08454), EC 6.2.1.3
   ATP + CoA + H+ + ocdca -> PPi + AMP + strcoa  (cytosol)

181. stearoyl-1-acylglycerol-3-phosphate O-acyltransferase (rxn10213), EC 2.3.1.51
   strcoa + 1-octadecanoyl-sn-glycerol 3-phosphate -> CoA + 1,2-dioctadecanoyl-sn-glycerol 3-phosphate  (cytosol)

182. fatty-acid-CoA ligase (hexadecenoate transport via vectoral Co-A coupling) (rxn08453), EC 6.2.1.3
   ATP + CoA + H+ + hexadecenoate -> PPi + AMP + Hexadecenoyl-CoA  (cytosol)

183. hexadecenoyl-coa cis-trans isomerization (rxn08706), EC 5.3.3.8
   Hexadecenoyl-CoA <-> (2E)-Hexadecenoyl-CoA  (cytosol)

184. myristoyl-1-acylglycerol-3-phosphate O-acyltransferase (rxn10212), EC 2.3.1.51
   Myristoyl-CoA + 1-tetradecanoyl-sn-glycerol 3-phosphate -> CoA + 1,2-ditetradecanoyl-sn-glycerol 3-phosphate  (cytosol)

185. Phosphatidate phosphatase (n-C14:0) (rxn09063), EC 3.1.3.4
   H2O + 1,2-ditetradecanoyl-sn-glycerol 3-phosphate -> Phosphate + H+ + 1,2-Diacyl-sn-glycerol ditetradecanoyl  (cytosol)

186. diacylglycerol kinase (n-C14:0) (rxn08295), EC 2.7.1.107
   ATP + 1,2-Diacyl-sn-glycerol ditetradecanoyl -> ADP + 1,2-ditetradecanoyl-sn-glycerol 3-phosphate  (cytosol)

187. fatty-acid-CoA ligase (octadecenoate transport via vectoral Co-A coupling) (rxn08455), EC 6.2.1.3
   ATP + CoA + H+ + octadecenoate -> PPi + AMP + Octadecenoyl-CoA  (cytosol)

188. Octadecenoyl-coa cis-trans isomerization (rxn09038), EC 5.3.3.8
   Octadecenoyl-CoA <-> (2E)-Octadecenoyl-CoA  (cytosol)

189. 3-hydroxyacyl-CoA dehydratase (3-hydroxyoctadecanoyl-CoA) (rxn08413), EC 4.2.1.17
   H2O + (2E)-Octadecenoyl-CoA -> (S)-3-Hydroxyoctadecanoyl-CoA  (cytosol)

190. 3-hydroxyacyl-CoA dehydrogenase (3-oxooctadecanoyl-CoA) (rxn08700), EC 1.1.1.35
   NAD + (S)-3-Hydroxyoctadecanoyl-CoA <-> NADH + H+ + 3-Oxostearoyl-CoA  (cytosol)

191. Lysophospholipase L1 (2-acylglycerophosphotidate, n-C14:1) (periplasm) (rxn08798), EC 3.1.1.5
   H2O + 1-tetradec-7-enoyl-sn-glycerol 3-phosphate -> H+ + Glycerol-3-phosphate + tetradecenoate  (cytosol)

192. fatty-acid-CoA ligase (tetradecenoate transport via vectoral Co-A coupling) (rxn08451), EC 6.2.1.3
   ATP + CoA + H+ + tetradecenoate -> PPi + AMP + Tetradecenoyl-CoA  (cytosol)

193. tetradecenoyl-coa cis-trans isomerization (rxn09288), EC 5.3.3.8
   Tetradecenoyl-CoA <-> (2E)-Tetradecenoyl-CoA  (cytosol)

194. Phosphatidate phosphatase (n-C18:1) (rxn09068), EC 3.1.3.4
   H2O + 1,2-dioctadec-11-enoyl-sn-glycerol 3-phosphate -> Phosphate + H+ + 1,2-Diacyl-sn-glycerol dioctadec-11-enoyl  (cytosol)

195. diacylglycerol kinase (n-C18:1) (rxn08300), EC 2.7.1.107
   ATP + 1,2-Diacyl-sn-glycerol dioctadec-11-enoyl -> ADP + 1,2-dioctadec-11-enoyl-sn-glycerol 3-phosphate  (cytosol)

196. Phosphatidate phosphatase (n-C14:1) (rxn09064), EC 3.1.3.4
   H2O + 1,2-ditetradec-7-enoyl-sn-glycerol 3-phosphate -> Phosphate + H+ + 1,2-Diacyl-sn-glycerol ditetradec-7-enoyl  (cytosol)

197. diacylglycerol kinase (n-C14:1) (rxn08296), EC 2.7.1.107
   ATP + 1,2-Diacyl-sn-glycerol ditetradec-7-enoyl -> ADP + 1,2-ditetradec-7-enoyl-sn-glycerol 3-phosphate  (cytosol)

198. 1-tetradecanoyl-sn-glycerol 3-phosphate O-acyltransferase (n-C12:0) (rxn08083), EC 2.3.1.51
   Dodecanoyl-ACP + 1-dodecanoyl-sn-glycerol 3-phosphate -> ACP + 1,2-didodecanoyl-sn-glycerol 3-phosphate  (cytosol)

199. Phosphatidate phosphatase (n-C12:0) (rxn09062), EC 3.1.3.4
   H2O + 1,2-didodecanoyl-sn-glycerol 3-phosphate -> Phosphate + H+ + 1,2-Diacyl-sn-glycerol didodecanoyl  (cytosol)

200. diacylglycerol kinase (n-C12:0) (rxn08294), EC 2.7.1.107
   ATP + 1,2-Diacyl-sn-glycerol didodecanoyl -> ADP + 1,2-didodecanoyl-sn-glycerol 3-phosphate  (cytosol)

201. Lysophospholipase L1 (2-acylglycerophosphotidate, n-C12:0) (periplasm) (rxn08796), EC 3.1.1.5
   H2O + 1-dodecanoyl-sn-glycerol 3-phosphate -> H+ + Glycerol-3-phosphate + ddca  (cytosol)

202. fatty-acid-CoA ligase (dodecanoate transport via vectoral Co-A coupling) (rxn08449), EC 6.2.1.3
   ATP + CoA + H+ + ddca -> PPi + AMP + Lauroyl-CoA  (cytosol)

203. ITP:D-hexose 6-phosphotransferase (rxn00635), EC 2.7.1.1
   ITP + D-Fructose -> D-fructose-6-phosphate + IDP  (cytosol)

204. Glycerone phosphate phosphohydrolase (alkaline optimum) (rxn00743), EC 3.1.3.1
   H2O + Glycerone-phosphate -> Phosphate + H+ + Glycerone  (cytosol)

205. sn-Glycero-3-phospho-1-inositol glycerophosphohydrolase (rxn00889), EC 3.1.4.44, 3.1.4.46
   H2O + sn-glycero-3-Phospho-1-inositol -> Glycerol-3-phosphate + L-Inositol  (cytosol)

206. S-(5-deoxy-D-ribos-5-yl)-L-homocysteine homocysteine-lyase (rxn00955), EC 4.4.1.21
   H2O + S-Ribosylhomocysteine -> D-Ribose + Homocysteine  (cytosol)

207. N-D-ribosylpurine ribohydrolase (rxn01683), EC 3.2.2.1
   H2O + Nebularine <-> D-Ribose + Purine  (cytosol)

208. Purine nucleoside:orthophosphate ribosyltransferase (rxn01684), EC 2.4.2.1
   Phosphate + H+ + Nebularine <-> Purine + Ribose 1-phosphate  (cytosol)

209. Pyrimidine-nucleoside:orthophosphate alpha-D-ribosyltransferase (rxn01650), EC 2.4.2.2
   Phosphate + N-D-Ribosylpyrimidine <-> Pyrimidine + Ribose 1-phosphate  (cytosol)

210. ITP:D-hexose 6-phosphotransferase (rxn00976), EC 2.7.1.1
   ITP + D-Mannose -> IDP + D-mannose-6-phosphate  (cytosol)

211. Lactose 6-phosphate galactohydrolase (rxn01228), EC 3.2.1.23
   H2O + Lactose-6-phosphate -> Phosphate + H+ + LACT  (cytosol)

212. Lactose galactohydrolase (rxn00816), EC 3.2.1.108, 3.2.1.23
   H2O + LACT -> D-Glucose + Galactose  (cytosol)

213. ITP:D-hexose 6-phosphotransferase (rxn00518), EC 2.7.1.1
   D-Glucose + ITP -> D-glucose-6-phosphate + IDP  (cytosol)

214. rxn11511, EC 3.5.-.-
   H2O + Fructoselysine 6-phosphate <-> L-Lysine + D-glucose-6-phosphate  (cytosol)

215. Lysyl-tRNA synthetase (rxn08857), EC 6.1.1.6
   ATP + L-Lysine + H+ + tRNA(Lys) -> PPi + AMP + L-Lysine-tRNA (Lys)  (cytosol)

216. Amylomaltase (maltohexaose) (rxn08129), EC 2.4.1.25
   Maltose + Maltohexaose <-> D-Glucose + Maltoheptaose  (cytosol)

217. beta-glucosidase (methyl-alpha-D-glucoside) (rxn09978), EC 3.2.1.21
   H2O + alpha-Methyl-D-glucoside <-> D-Glucose + Methanol  (cytosol)

218. beta-glucosidase (rxn09979), EC 3.2.1.21
   H2O + beta-Methylglucoside <-> D-Glucose + Methanol  (cytosol)

219. Protein-L-glutamate-O4-methyl-ester acylhydrolase (rxn06196), EC 3.1.1.61
   H2O + Protein glutamate methyl ester <-> H+ + Methanol + Protein glutamate  (cytosol)

220. S-Adenosyl-L-methionine:protein-L-glutamate O-methyltransferase (rxn06195), EC 2.1.1.80
   S-Adenosyl-L-methionine + Protein glutamate -> S-Adenosyl-homocysteine + Protein glutamate methyl ester  (cytosol)

221. aldose-1-epimerase (rxn08582), EC 5.1.3.3
   beta D-Galactose <-> Galactose  (cytosol)

222. butanoate:NAD+ delta2-oxidoreductase (rxn01237), EC 1.3.1.31
   NADH + H+ + 2-Butenoate -> NAD + Butyrate  (cytosol)

223. Isomaltose 6-alpha-D-glucanohydrolase (rxn01259), EC 3.2.1.10
   H2O + Brachiose -> 2 D-Glucose  (cytosol)

224. ITP:Sedoheptulose 7-phosphate 1-phosphotransferase (rxn01348), EC 2.7.1.11
   ITP + Sedoheptulose7-phosphate -> IDP + Sedoheptulose 1,7-bisphosphate  (cytosol)

225. ITP:D-hexose 6-phosphotransferase (rxn01442), EC 2.7.1.1
   ITP + GLUM -> IDP + D-Glucosamine phosphate  (cytosol)

226. 3-Hydroxy-2-methylpropanoate:NAD+ oxidoreductase (rxn01480), EC 1.1.1.31, 1.1.1.35
   NADH + H+ + 3-Oxo-2-methylpropanoate -> NAD + 3-Hydroxyisobutyrate  (cytosol)

227. Pyrimidine-5'-nucleotide phosphoribo(deoxyribo)hydrolase (rxn01562), EC 3.2.2.10
   H2O + Pyrimidine 5'-nucleotide -> 3 H+ + ribose-5-phosphate + Pyrimidine  (cytosol)

228. D-Sedoheptulose-7-phosphate:thiamin diphosphate (rxn04678), EC 2.2.1.1
   TPP + Sedoheptulose7-phosphate <-> ribose-5-phosphate + 2-(1,2-Dihydroxyethyl)-TPP  (cytosol)

229. D-xylulose-5-phosphate:thiamin diphosphate (rxn04676), EC 2.2.1.1, 2.2.1.3
   TPP + D-Xylulose5-phosphate <-> Glyceraldehyde3-phosphate + 2-(1,2-Dihydroxyethyl)-TPP  (cytosol)

230. NTP phosphohydrolase (rxn01666), EC 3.6.1.15
   H2O + NTP -> Phosphate + H+ + NDP  (cytosol)

231. Shikimate:NADP+ 5-oxidoreductase (rxn01741), EC 1.1.1.25
   NADPH + H+ + 5-Dehydroshikimate -> NADP + Shikimate  (cytosol)

232. O-Succinyl-L-homoserine succinate-lyase (adding cysteine) (rxn01816), EC 2.5.1.48, 4.2.99.9
   Succinate + Cystathionine <-> L-Cysteine + O-Succinyl-L-homoserine  (cytosol)

233. 2-Acyl-sn-glycero-3-phosphocholine acylhydrolase (rxn01982), EC 3.1.1.5
   H2O + 3-Lysolecithin -> Carboxylic acid + H+ + Glycerophosphocholine  (cytosol)

234. (R)-10-Hydroxystearate 10-hydro-lyase (rxn02023), EC 4.2.1.53
   H2O + Oleate -> (R)-10-Hydroxystearate  (cytosol)

235. ATP:D-hexose 6-phosphotransferase (rxn02042), EC 2.7.1.1
   ATP + D-Hexose -> ADP + D-Hexose 6-phosphate  (cytosol)

236. ATP:D-hexose 6-phosphotransferase (rxn02057), EC 2.7.1.1
   ATP + Sorbitol -> ADP + Sorbitol 6-phosphate  (cytosol)

237. ITP:D-hexose 6-phosphotransferase (rxn02059), EC 2.7.1.1
   ITP + Sorbitol -> IDP + Sorbitol 6-phosphate  (cytosol)

238. 3'-Ribonucleotide phosphohydrolase (rxn02195), EC 3.1.3.6
   H2O + 3'-Ribonucleotide -> Phosphate + H+ + Ribonucleoside  (cytosol)

239. Nucleoside-2',3'-cyclic-phosphate 3'-nucleotidohydrolase (rxn02454), EC 3.1.4.16
   H2O + 2',3'-Cyclic nucleotide -> Nucleoside 3'-phosphate  (cytosol)

240. Galactosylglycerol galactohydrolase (rxn02581), EC 3.2.1.23
   H2O + Galactosylglycerol -> Glycerol + Galactose  (cytosol)

241. (S,S)-Butane-2,3-diol:NAD+ oxidoreductase (rxn02632), EC 1.1.1.76
   NAD + (S,S)-2,3-Butanediol <-> NADH + H+ + (S)-Acetoin  (cytosol)

242. Digalactosylceramide galactohydrolase (rxn02822), EC 3.2.1.22
   H2O + Digalactosylceramide -> Galactose + Cerebroside  (cytosol)

243. N-Acetylmuramoyl-Ala amidohydrolase (rxn02875), EC 3.5.1.28
   H2O + N-Acetylmuramoyl-Ala <-> L-Alanine + N-Acetyl-D-muramoate  (cytosol)

244. N-Acetylmuramoyl-Ala amidohydrolase (rxn14346), EC 3.5.1.28
   H2O + N-Acetylmuramoyl-Ala <-> L-Alanine + N-Acetylmuramate  (cytosol)

245. Trihexosylceramide N-acetylhexosaminohydrolase (rxn02922), EC 3.2.1.52
   H2O + Globoside -> N-Acetyl-D-chondrosamine + Trihexosylceramide  (cytosol)

246. 3-Phospho-D-erythronate hydro-lyase (rxn02936), EC 4.2.1.11
   3-Phospho-D-erythronate <-> H2O + Phosphoenol-4-deoxy-3-tetrulosonate  (cytosol)

247. Androstan-3alpha,17beta-diol:NAD+ oxidoreductase (rxn03008), EC 1.1.1.53
   NADH + H+ + Androstanolone -> NAD + Androstan-3alpha,17beta-diol  (cytosol)

248. Glycoprotein-N-acetyl-D-glucosaminyl-phospho-D-mannose (rxn03036), EC 3.1.4.45
   H2O + Glycoprotein N-acetyl-D-glucosaminyl-phospho-D-mannose -> N-Acetyl-D-glucosamine + Glycoprotein phospho-D-mannose  (cytosol)

249. Glycodeoxycholate amidohydrolase (rxn03094), EC 3.5.1.24
   H2O + Glycodeoxycholate <-> Glycine + Deoxycholate  (cytosol)

250. Taurodeoxycholate amidohydrolase (rxn03095), EC 3.5.1.24
   H2O + Taurodeoxycholate <-> Taurine + Deoxycholate  (cytosol)

251. 1-(1-Alkenyl)-sn-glycero-3-phosphocholine acylhydrolase (rxn03102), EC 3.1.1.5
   H2O + 1-Alkenylglycerophosphocholine -> H+ + Glycerophosphocholine + Alkenate  (cytosol)

252. ATP:L-methione S-adenosyltransferase (rxn03264), EC 2.5.1.6
   H2O + ATP + Selenomethionine <-> Phosphate + PPi + Se-Adenosylselenomethionine  (cytosol)

253. rxn03282, EC 1.1.1.1
   NAD + 5beta-Cholestane-3alpha,7alpha,26-triol <-> NADH + H+ + 3alpha,7alpha-Dihydroxy-5beta-cholestan-26-al  (cytosol)

254. Se-Adenosylselenohomocysteine hydrolase (rxn03378), EC 3.3.1.1
   H2O + Se-Adenosylselenohomocysteine <-> Adenosine + Selenohomocysteine  (cytosol)

255. Bilirubin beta-diglucuronide glucuronosohydrolase (rxn03387), EC 3.2.1.31
   2 H2O + 4 H+ + Bilirubin-bisglucuronoside -> 2 Glucuronate + D-Urobilinogen  (cytosol)

256. Bilirubin beta-diglucuronide glucuronosohydrolase (rxn11641), EC 1.-.-.-, 3.2.1.31
   2 H2O + 6 H+ + Bilirubin-bisglucuronoside + Donor <-> 2 Glucuronate + D-Urobilinogen + Oxidized donor  (cytosol)

257. Undecaprenyl-diphospho-N-acetylmuramoyl-(N-acetylglucosamine)- (rxn03409), EC 6.3.1.2
   ATP + NH3 + Undecaprenyl-diphospho-N-acetylmuramoyl--N-acetylglucosamine-L-ala-D-glu-meso-2-6-diaminopimeloyl-D-ala-D-ala -> ADP + Phosphate + H+ + Undecaprenyl-diphospho-N-acetylmuramoyl-(N-acetylglucosamine)-L-alanyl-D-glutaminyl-meso-2,6-diaminopimeloyl-D-alanyl-D-alanine  (cytosol)

258. Gal-beta1->3GalNAc-beta1->4Gal-beta1->4Glc-beta1->1'Cer (rxn03462), EC 3.2.1.23
   H2O + GA1 -> Galactose + GA2  (cytosol)

259. beta-D-Galactosyl-1,4-beta-D-glucosylceramide (rxn02495), EC 3.2.1.52
   H2O + GA2 -> N-Acetyl-D-chondrosamine + LacCer  (cytosol)

260. Acylneuraminyl hydrolase (rxn03465), EC 3.2.1.18
   H2O + GQ1 -> Neu5Ac + GT1b  (cytosol)

261. rxn03467, EC 3.2.1.18
   H2O + GT1b -> Neu5Ac + GD1b  (cytosol)

262. rxn03548, EC 1.1.1.1
   trans-3-Chloro-2-propene-1-ol -> 2 H+ + 3-Chloroallyl aldehyde  (cytosol)

263. rxn03549, EC 1.1.1.1
   cis-3-Chloro-2-propene-1-ol -> 2 H+ + 3-Chloroallyl aldehyde  (cytosol)

264. trans-hexaprenyltranstransferase (rxn03891), EC 2.5.1.30
   Isopentenyldiphosphate + all-trans-Hexaprenyl diphosphate -> PPi + all-trans-Heptaprenyl diphosphate  (cytosol)

265. rxn12008, EC 2.5.1.-
   Isopentenyldiphosphate + all-trans-Heptaprenyl diphosphate -> PPi + Farnesylfarnesylgeraniol  (cytosol)

266. (E)-octaprenyl-diphosphate:isopentenyl-diphosphate (rxn05028), EC 2.5.1.11
   Isopentenyldiphosphate + Farnesylfarnesylgeraniol -> PPi + Solanesyl diphosphate  (cytosol)

267. (E)-nonaprenyl-diphosphate:isopentenyl-diphosphatenonaprenyltranstransferase (rxn14012), EC 2.5.1.-
   Isopentenyldiphosphate + Solanesyl diphosphate -> PPi + all trans Decaprenyl diphosphate  (cytosol)

268. di-trans,poly-cis-decaprenyl-diphosphate:isopentenyl-diphosphate (rxn05030), EC 2.5.1.31
   Isopentenyldiphosphate + all trans Decaprenyl diphosphate -> PPi + Bactoprenyl diphosphate  (cytosol)

269. murein polymerizing transglycosylase 2 (three linked units) (rxn08958)
   Undecaprenyl-diphospho-N-acetylmuramoyl--N-acetylglucosamine-L-ala-D-glu-meso-2-6-diaminopimeloyl-D-ala-D-ala + two linked disacharide pentapeptide murein units (uncrosslinked, middle of chain) <-> Bactoprenyl diphosphate + three linked disacharide pentapeptide murein units (uncrosslinked, middle of chain)  (cytosol)

270. murein crosslinking transpeptidase 1A:(A2pm->D-ala) (periplasm) (rxn08889)
   three linked disacharide pentapeptide murein units (uncrosslinked, middle of chain) <-> 2 D-Alanine + three disacharide linked murein units (pentapeptide crosslinked tetrapeptide (A2pm->D-ala) tetrapeptide corsslinked tetrapeptide (A2pm->D-ala)) (middle of chain)  (cytosol)

271. murein D,D-carboxypeptidase (murein5px4p) (periplasm) (rxn08890), EC 3.4.16.4
   H2O + two disacharide linked murein units, pentapeptide crosslinked tetrapeptide (A2pm->D-ala) (middle of chain) <-> D-Alanine + two disacharide linked murein units, tetrapeptide corsslinked tetrapeptide (A2pm->D-ala) (middle of chain)  (cytosol)

272. murein D,D-carboxypeptidase (murein5px4px4p) (periplasm) (rxn08891), EC 3.4.16.4
   H2O + three disacharide linked murein units (pentapeptide crosslinked tetrapeptide (A2pm->D-ala) tetrapeptide corsslinked tetrapeptide (A2pm->D-ala)) (middle of chain) <-> D-Alanine + three disacharide linked murein units (tetrapeptide crosslinked tetrapeptide (A2pm->D-ala) & tetrapeptide corsslinked tetrapeptide (A2pm->D-ala)) (middle of chain)  (cytosol)

273. murein D,D-carboxypeptidase (murein5p5p) (periplasm) (rxn08892), EC 3.4.16.4
   H2O + two linked disacharide pentapeptide murein units (uncrosslinked, middle of chain) <-> D-Alanine + two linked disacharide pentapeptide and tetrapeptide murein units (uncrosslinked, middle of chain)  (cytosol)

274. murein D,D-carboxypeptidase (murein5p4p) (periplasm) (rxn08893), EC 3.4.16.4
   H2O + two linked disacharide pentapeptide and tetrapeptide murein units (uncrosslinked, middle of chain) <-> D-Alanine + two linked disacharide tetrapeptide murein units (uncrosslinked, middle of chain)  (cytosol)

275. murein D,D-carboxypeptidase (murein5p3p) (periplasm) (rxn08894), EC 3.4.16.4
   H2O + two linked disacharide pentapeptide and tripeptide murein units (uncrosslinked, middle of chain) <-> D-Alanine + two linked disacharide tetrapeptide and tripeptide murein units (uncrosslinked, middle of chain)  (cytosol)

276. murein L,D-carboxypeptidase (murein4p4p) (periplasm) (rxn08927), EC 3.4.17.13
   H2O + two linked disacharide tetrapeptide murein units (uncrosslinked, middle of chain) <-> D-Alanine + two linked disacharide tetrapeptide and tripeptide murein units (uncrosslinked, middle of chain)  (cytosol)

277. murein L,D-carboxypeptidase (murein4p3p) (periplasm) (rxn08929), EC 3.4.17.13
   H2O + two linked disacharide tetrapeptide and tripeptide murein units (uncrosslinked, middle of chain) <-> D-Alanine + two linked disacharide tripeptide murein units (uncrosslinked, middle of chain)  (cytosol)

278. murein D,D-endopeptidase (murein5px4p) (periplasm) (rxn08897)
   H2O + two disacharide linked murein units, pentapeptide crosslinked tetrapeptide (A2pm->D-ala) (middle of chain) <-> two linked disacharide pentapeptide and tetrapeptide murein units (uncrosslinked, middle of chain)  (cytosol)

279. 5'-ribonucleotide phosphohydrolase (rxn05050), EC 3.1.3.5
   H2O + 5'-Ribonucleotide -> Phosphate + H+ + Ribonucleoside  (cytosol)

280. FACOAL140(ISO) (rxn05247), EC 6.2.1.3
   ATP + CoA + H+ + fa1 -> PPi + AMP + fa1coa  (cytosol)

281. FACOAL150(anteiso) (rxn05248), EC 6.2.1.3
   ATP + CoA + H+ + fa4 -> PPi + AMP + fa4coa  (cytosol)

282. FACOAL150(ISO) (rxn05249), EC 6.2.1.3
   ATP + CoA + H+ + fa3 -> PPi + AMP + fa3coa  (cytosol)

283. FACOAL160(ISO) (rxn05250), EC 6.2.1.3
   ATP + CoA + H+ + fa6 -> PPi + AMP + fa6coa  (cytosol)

284. FACOAL170(anteiso) (rxn05251), EC 6.2.1.3
   ATP + CoA + H+ + fa12 -> PPi + AMP + fa12coa  (cytosol)

285. FACOAL170(ISO) (rxn05252), EC 6.2.1.3
   ATP + CoA + H+ + fa11 -> PPi + AMP + fa11coa  (cytosol)

286. Secondary_alcohol:NAD+ oxidoreductase (rxn05872), EC 1.1.1.1
   NADH + H+ + Ketone -> NAD + Secondary alcohol  (cytosol)

287. Orthophosphoric-monoester phosphohydrolase (alkaline optimum) (rxn05874), EC 3.1.3.1, 3.1.3.2
   H2O + Phosphate monoester -> Phosphate + Alcohol + H+  (cytosol)

288. 2-Lysophosphatidylcholine acylhydrolase (rxn05962), EC 3.1.1.5
   2 H2O + Lecithin -> 2 Carboxylic acid + 2 H+ + Glycerophosphocholine  (cytosol)

289. (S)-2-Hydroxy-acid:oxygen 2-oxidoreductase (rxn05979), EC 1.1.3.15
   O2 + (S)-2-Hydroxyacid -> H2O2 + 2-Oxo acid  (cytosol)

290. rxn05778, EC 1.4.1.1, 1.4.1.2, 1.4.1.3, 1.4.1.4, 1.4.1.5, 1.4.1.7, 1.4.1.8, 1.4.1.9, 1.4.1.10, 1.4.1.12, 1.4.1.15, 1.4.1.19, 1.4.1.20
   NADH + NH3 + 2-Oxo acid -> H2O + NAD + alpha-Amino acid  (cytosol)

291. rxn05779, EC 1.4.1.1, 1.4.1.2, 1.4.1.3, 1.4.1.4, 1.4.1.5, 1.4.1.7, 1.4.1.8, 1.4.1.9, 1.4.1.10, 1.4.1.12, 1.4.1.15, 1.4.1.19, 1.4.1.20
   NADPH + NH3 + 2-Oxo acid -> H2O + NADP + alpha-Amino acid  (cytosol)

292. triacylglycerol acylhydrolase (rxn05990), EC 3.1.1.3, 3.1.1.34, 3.1.1.79
   H2O + Triglyceride -> Carboxylic acid + H+ + 1,2-Diacyl-sn-glycerol  (cytosol)

293. 1,2-Diacyl-sn-glycerol acylhydrolase (rxn06218), EC 3.1.1.3
   H2O + 1,2-Diacyl-sn-glycerol -> Carboxylic acid + H+ + 2-Glyceride  (cytosol)

294. NADH:ubiquinone oxidoreductase (rxn06108), EC 1.6.5.3
   NADH + H+ + Q -> NAD + QH2  (cytosol)

295. rxn06285, EC 2.1.1.72
   S-Adenosyl-L-methionine + DNA adenine -> S-Adenosyl-homocysteine + H+ + DNA 6-methylaminopurine  (cytosol)

296. tRNA-uridine uracilmutase (rxn06298), EC 5.4.99.12
   tRNA uridine -> tRNA pseudouridine  (cytosol)

297. (3R)-3-Hydroxyacyl-CoA hydro-lyase (rxn06347), EC 4.2.1.17
   (R)-3-Hydroxyacyl-CoA <-> H2O + cis-2,3-Dehydroacyl-CoA  (cytosol)

298. rxn06394, EC 3.2.1.18
   H2O + GM3 -> Neu5Ac + LacCer  (cytosol)

299. 5,10-Methylenetetrahydrofolate:tRNA-UpsiC (rxn06459), EC 2.1.1.74
   5-10-Methylenetetrahydrofolate + FADH2 + tRNA UpsiC -> FAD + Tetrahydrofolate + tRNA TpsiC  (cytosol)

300. tRNA-guanine:queuine tRNA-ribosyltransferase (rxn06485), EC 2.4.2.29
   Base Q + tRNA guanine -> H+ + Guanine + tRNA queuine  (cytosol)

301. Monoamide of a dicarboxylic acid amidohydrolase (rxn06489), EC 3.5.1.3
   H2O + Monoamide of a dicarboxylic acid -> NH3 + Dicarboxylate  (cytosol)

302. (S)-2-haloacid halidohydrolase (rxn06500), EC 3.8.1.2, 3.8.1.10
   H2O + (S)-2-Haloacid <-> 2 H+ + Halide + (R)-2-Hydroxyacid  (cytosol)

303. Monocarboxylic acid amide amidohydrolase (rxn06522), EC 3.5.1.4
   H2O + Monocarboxylic acid amide -> NH3 + Carboxylic acid  (cytosol)

304. UDPglucose:poly(glycerol-phosphate) alpha-D-glucosyltransferase (rxn06565), EC 2.4.1.52
   UDP-glucose + (Glycerophosphate)n <-> UDP + alpha-D-Glucosylpoly(glycerol phosphate)  (cytosol)

305. S-(2-Hydroxyacyl)glutathione hydrolase (rxn06584), EC 3.1.2.6
   H2O + S-(2-Hydroxyacyl)glutathione -> GSH + 2-Hydroxy carboxylate  (cytosol)

306. Aminoacyl-tRNA aminoacylhydrolase (rxn06624), EC 3.1.1.29
   H2O + N-Substituted aminoacyl-tRNA -> H+ + tRNA + N-Substituted amino acid  (cytosol)

307. biotin-carboxyl-carrier-protein:carbon-dioxide ligase (ADP-forming) (rxn06672), EC 6.3.4.14
   ATP + H2CO3 + Holo-[carboxylase] <-> ADP + Phosphate + H+ + Carboxybiotin-carboxyl-carrier protein  (cytosol)